Pathway: Oxidative phosphorylation - Flavobacterium soyae
KEGG pathway fsf00190
Organism: Flavobacterium soyae (Prokaryotes > Bacteria > Bacteroidota > Flavobacterium)
Genes are placed on KEGG's reference pathway by orthology. The organism may not use every step.
Only part of this genome's gene assignments is listed here.
Class: Metabolism > Energy metabolism

## Reactions
  Succinate + Quinone => Fumarate + Hydroquinone. Quinone + Succinate <=> Hydroquinone + Fumarate (R02164, EC 1.3.5.1). Catalysed by succinate dehydrogenase cytochrome b subunit: AABD74_03300.
  Ubiquinone + NADH + H+ => Ubiquinol + NAD+. Ubiquinone + NADH + H+ + 4 H+ <=> Ubiquinol + NAD+ + 4 H+ (R11945, EC 7.1.1.2). Catalysed by NADH-quinone oxidoreductase subunit D: AABD74_06025; NADH-quinone oxidoreductase subunit E: AABD74_06020; NADH-quinone oxidoreductase subunit F: nuoF (AABD74_06015); NADH-quinone oxidoreductase subunit H: nuoH (AABD74_06005); NADH-quinone oxidoreductase subunit K: nuoK (AABD74_05990); NADH-quinone oxidoreductase subunit L: nuoL (AABD74_05985).

## Other genes on the map
  AABD74_12910: cbb3-type cytochrome c oxidase N-terminal domain-containing protein [K00406]
  cydB (AABD74_21250): cytochrome bd ubiquinol oxidase subunit II [K00426; EC 7.1.1.7]
  ppk1 (AABD74_14485): polyphosphate kinase [K00937; EC 2.7.4.1]
  ppk1 (AABD74_19285): polyphosphate kinase [K00937; EC 2.7.4.1]
  atpB (AABD74_05115): F-type H+-transporting ATPase subunit a [K02108]
  atpE (AABD74_05120): F-type H+-transporting ATPase subunit c [K02110]
  atpA (AABD74_05135): F-type H+/Na+-transporting ATPase subunit alpha [K02111; EC 7.1.2.2, 7.2.2.1]
  atpD (AABD74_03890): F-type H+/Na+-transporting ATPase subunit beta [K02112; EC 7.1.2.2, 7.2.2.1]
  atpH (AABD74_05130): F-type H+-transporting ATPase subunit delta [K02113]
  AABD74_03885: F0F1 ATP synthase subunit epsilon [K02114]
  atpG (AABD74_05140): F-type H+-transporting ATPase subunit gamma [K02115]
  cyoE (AABD74_08100): heme o synthase [K02257; EC 2.5.1.141]

## Modules complete in this genome
  Cytochrome c oxidase, cbb3-type (M00156)
  NADH:quinone oxidoreductase, prokaryotes (M00144)
  F-type ATPase, prokaryotes and chloroplasts (M00157)
